One subsystem of EMBL GEMs Kribbella flavida DSM 17836, a genome-scale metabolic model of Kribbella flavida DSM 17836: 5 reactions and 4 genes.
The model file names no subsystems; reactions are grouped by the subsystem or pathway that their identifiers have in BiGG, VMH, KEGG or MetaCyc, so a group may be only a fragment of its pathway.

reaction | equation | compartment | EC | gene rule | PMID
Acetyl CoA C acyltransferase  decanoyl CoA | Acetyl-CoA + Decanoyl CoA ⇌ 3-Oxododecanoyl-CoA + CoA | cytosol | 2.3.1.16 | WP_012919852.1 | -
Acetyl CoA C acyltransferase  dodecanoyl CoA | Acetyl-CoA + Dodecanoyl CoA n C120CoA ⇌ 3-Oxotetradecanoyl-CoA + CoA | cytosol | - | WP_012919852.1 | -
Acyl CoA dehydrogenase  2 methylbutnoyl CoA | O2 + 2 2-Methylbutanoyl-CoA → 2 H2O + 2 Trans-2-Methylbut-2-enoyl-CoA | cytosol | 1.3.99.2 | WP_012919075.1 | -
Acyl CoA dehydrogenase  decanoyl CoA | NAD+ + Decanoyl CoA ⇌ Trans-Dec-2-enoyl-CoA + H+ + NADH | cytosol | 1.1.1, 1.3.99.3 | WP_012918704.1 or WP_012919109.1 | -
Acyl CoA dehydrogenase  dodecanoyl CoA | NAD+ + Dodecanoyl CoA n C120CoA ⇌ H+ + NADH + Trans Dodec 2 enoyl CoA | cytosol | - | WP_012918704.1 or WP_012919109.1 | -

Genes: WP_012919852.1, WP_012919075.1, WP_012918704.1, WP_012919109.1

Subsystem: Lipids